# Amino sugar and nucleotide sugar metabolism - Piscibacter tructae 9N8
KEGG pathway ptra00520
Organism: Piscibacter tructae 9N8
Genes are placed on KEGG's reference pathway by orthology. The organism may not use every step.
Only part of this genome's gene assignments is listed here.
Class: Metabolism > Glycan biosynthesis and metabolism

[Reactions]
* alpha-D-Glucosamine 1-phosphate => N-Acetyl-alpha-D-glucosamine 1-phosphate. Acetyl-CoA + alpha-D-Glucosamine 1-phosphate <=> CoA + N-Acetyl-alpha-D-glucosamine 1-phosphate (R05332, EC 2.3.1.157). Catalysed by bifunctional UDP-N-acetylglucosamine pyrophosphorylase / glucosamine-1-phosphate N-acetyltransferase: glmU (F9N8_20920).
* N-Acetyl-alpha-D-glucosamine 1-phosphate => UDP-N-acetyl-alpha-D-glucosamine. UTP + N-Acetyl-alpha-D-glucosamine 1-phosphate <=> Diphosphate + UDP-N-acetyl-alpha-D-glucosamine (R00416, EC 2.7.7.23). Catalysed by bifunctional UDP-N-acetylglucosamine pyrophosphorylase / glucosamine-1-phosphate N-acetyltransferase: glmU.
* alpha-D-Glucose 6-phosphate <=> D-Glucose 1-phosphate. D-Glucose 1-phosphate <=> alpha-D-Glucose 6-phosphate (R00959, EC 5.4.2.2). Catalysed by phosphoglucomutase: F9N8_00740.
* UDP-glucose => UDP-glucuronate. UDP-glucose + H2O + 2 NAD+ <=> UDP-glucuronate + 2 NADH + 2 H+ (R00286, EC 1.1.1.22). Catalysed by UDPglucose 6-dehydrogenase: F9N8_05050.
* UDP-glucose <=> UDP-alpha-D-galactose (R00291, EC 5.1.3.2). Catalysed by UDP-glucose 4-epimerase: galE_1 (F9N8_01380), galE_2 (F9N8_19140).
* D-Glucose => alpha-D-Glucose 6-phosphate. Protein N(pi)-phospho-L-histidine + D-Glucose <=> Protein histidine + alpha-D-Glucose 6-phosphate (R02738, EC 2.7.1.199). Catalysed by glucose PTS system EIICBA or EIICB component: F9N8_16370.
